Pathway: Citrate cycle (TCA cycle) - Haloprofundus sp. MHR1
KEGG pathway halm00020
Organism: Haloprofundus sp. MHR1 (Prokaryotes > Archaea > Methanobacteriota > Haloprofundus)
Projected from a reference pathway through KEGG orthologs, so not all of it need apply to this organism.
Class: Metabolism > Carbohydrate metabolism

The citrate cycle (TCA cycle, Krebs cycle) is an important aerobic pathway for the final steps of the oxidation of carbohydrates and fatty acids. The cycle starts with acetyl-CoA, the activated form of acetate, derived from glycolysis and pyruvate oxidation for carbohydrates and from beta oxidation of fatty acids. The two-carbon acetyl group in acetyl-CoA is transferred to the four-carbon compound of oxaloacetate to form the six-carbon compound of citrate. In a series of reactions two carbons in citrate are oxidized to CO2 and the reaction pathway supplies NADH for use in the oxidative phosphorylation and other metabolic processes. The pathway also supplies important precursor metabolites including 2-oxoglutarate. At the end of the cycle the remaining four-carbon part is transformed back to oxaloacetate. According to the genome sequence data, many organisms seem to lack genes for the full cycle, but contain genes for specific segments.

[Citrate cycle, second carbon oxidation, 2-oxoglutarate => oxaloacetate (module M00011, complete in this genome)]
Step 1: 2-Oxoglutarate + Enzyme N6-(lipoyl)lysine => [Dihydrolipoyllysine-residue succinyltransferase] S-succinyldihydrolipoyllysine. Reaction R00621 then R03316 or R01700. No gene is listed for this step.
Step 2: [Dihydrolipoyllysine-residue succinyltransferase] S-succinyldihydrolipoyllysine <=> Succinyl-CoA + Enzyme N6-(dihydrolipoyl)lysine. Reaction R02570. No gene is listed for this step.
Step 3: Enzyme N6-(dihydrolipoyl)lysine <=> Enzyme N6-(lipoyl)lysine. Enzyme N6-(dihydrolipoyl)lysine + NAD+ <=> Enzyme N6-(lipoyl)lysine + NADH + H+ (R07618, EC 1.8.1.4). Catalysed by dihydrolipoyl dehydrogenase: lpdA (FCF25_06375).
  Alternative to steps 1-2: 2-Oxoglutarate <=> Succinyl-CoA. 2 Reduced ferredoxin + Succinyl-CoA + CO2 + 2 H+ <=> 2 Oxidized ferredoxin + 2-Oxoglutarate + CoA (R01197, EC 1.2.7.11, 1.2.7.3). Catalysed by 2-oxoglutarate/2-oxoacid ferredoxin oxidoreductase subunit alpha: FCF25_11445; 2-oxoglutarate/2-oxoacid ferredoxin oxidoreductase subunit beta: FCF25_11440.
Step 4: Succinyl-CoA <=> Succinate. ATP + Succinate + CoA <=> ADP + Orthophosphate + Succinyl-CoA (R00405, EC 6.2.1.5). Catalysed by succinyl-CoA synthetase alpha subunit: sucD (FCF25_04440); succinyl-CoA synthetase beta subunit: sucC (FCF25_04445).
Step 5: Succinate <=> Fumarate. Quinone + Succinate <=> Hydroquinone + Fumarate (R02164, EC 1.3.5.1). Catalysed by succinate dehydrogenase flavoprotein subunit: FCF25_01295, FCF25_04820; succinate dehydrogenase iron-sulfur subunit: FCF25_04815; succinate dehydrogenase cytochrome b subunit: sdhC (FCF25_04805); succinate dehydrogenase membrane anchor subunit: FCF25_04810.
Step 6: Fumarate <=> (S)-Malate. (S)-Malate <=> Fumarate + H2O (R01082, EC 4.2.1.2). Catalysed by fumarate hydratase, class II: FCF25_05750.
Step 7: (S)-Malate <=> Oxaloacetate. (S)-Malate + NAD+ <=> Oxaloacetate + NADH + H+ (R00342, EC 1.1.1.37). Catalysed by malate dehydrogenase: FCF25_06645.

[Pyruvate oxidation, pyruvate => acetyl-CoA (module M00307, complete in this genome)]
Step 1: Pyruvate + Thiamin diphosphate => 2-(alpha-Hydroxyethyl)thiamine diphosphate. Pyruvate + Thiamin diphosphate <=> 2-(alpha-Hydroxyethyl)thiamine diphosphate + CO2 (R00014, EC 1.2.4.1). Catalysed by pyruvate dehydrogenase E1 component subunit alpha: FCF25_02520, pdhA (FCF25_02735), pdhA (FCF25_06360); pyruvate dehydrogenase E1 component subunit beta: FCF25_02740, FCF25_06365.
Step 2: 2-(alpha-Hydroxyethyl)thiamine diphosphate + Enzyme N6-(lipoyl)lysine <=> [Dihydrolipoyllysine-residue acetyltransferase] S-acetyldihydrolipoyllysine + Thiamin diphosphate (R03270, EC 1.2.4.1). Catalysed by pyruvate dehydrogenase E1 component subunit alpha: FCF25_02520, pdhA; pyruvate dehydrogenase E1 component subunit beta: FCF25_02740, FCF25_06365.
Step 3: [Dihydrolipoyllysine-residue acetyltransferase] S-acetyldihydrolipoyllysine <=> Acetyl-CoA + Enzyme N6-(dihydrolipoyl)lysine. Acetyl-CoA + Enzyme N6-(dihydrolipoyl)lysine <=> CoA + [Dihydrolipoyllysine-residue acetyltransferase] S-acetyldihydrolipoyllysine (R02569, EC 2.3.1.12). Catalysed by pyruvate dehydrogenase E2 component (dihydrolipoyllysine-residue acetyltransferase): FCF25_06370.
  Alternative to steps 1-3: Pyruvate => Acetyl-CoA. Pyruvate + CoA + NAD+ <=> Acetyl-CoA + CO2 + NADH + H+ (R00209, EC 1.2.1.104). Catalysed by pyruvate dehydrogenase E1 component subunit alpha: FCF25_02520, pdhA; pyruvate dehydrogenase E1 component subunit beta: FCF25_02740, FCF25_06365; dihydrolipoyl dehydrogenase: lpdA; pyruvate dehydrogenase E2 component (dihydrolipoyllysine-residue acetyltransferase): FCF25_06370. Alternatively: 2 Reduced ferredoxin + Acetyl-CoA + CO2 + 2 H+ <=> 2 Oxidized ferredoxin + Pyruvate + CoA (R01196, EC 1.2.7.1, 1.2.7.11). Catalysed by pyruvate ferredoxin oxidoreductase alpha subunit: FCF25_13145; pyruvate ferredoxin oxidoreductase beta subunit: FCF25_13140; 2-oxoglutarate/2-oxoacid ferredoxin oxidoreductase subunit alpha: FCF25_11445; 2-oxoglutarate/2-oxoacid ferredoxin oxidoreductase subunit beta: FCF25_11440.
Step 4: Enzyme N6-(dihydrolipoyl)lysine <=> Enzyme N6-(lipoyl)lysine. Reaction R07618 (lpdA), as in step 3 of module M00011.

[Citrate cycle, first carbon oxidation, oxaloacetate => 2-oxoglutarate (module M00010, complete in this genome)]
Step 1: Oxaloacetate + Acetyl-CoA <=> Citrate. Citrate + CoA <=> Acetyl-CoA + H2O + Oxaloacetate (R00351, EC 2.3.3.5). Catalysed by 2-methylcitrate synthase: FCF25_08385.
Step 2: Citrate <=> Isocitrate. Reaction R01325 then R01900 or R01324. No gene is listed for this step.
Step 3: Isocitrate => 2-Oxoglutarate. Isocitrate + NADP+ <=> Oxalosuccinate + NADPH + H+ (R01899, EC 1.1.1.42). Catalysed by isocitrate dehydrogenase: icd (FCF25_02805). Then: Oxalosuccinate <=> 2-Oxoglutarate + CO2 (R00268, EC 1.1.1.42). Catalysed by isocitrate dehydrogenase: icd. Alternatively: Isocitrate + NADP+ <=> 2-Oxoglutarate + CO2 + NADPH + H+ (R00267, EC 1.1.1.42). Catalysed by isocitrate dehydrogenase: icd.

[Compounds on the reference map, across all species]
Pyruvate; Acetyl-CoA; 2-Oxoglutarate; Oxaloacetate; Succinate; Thiamin diphosphate; Phosphoenolpyruvate; Succinyl-CoA; Fumarate; (S)-Malate; Citrate; Isocitrate; cis-Aconitate; 2-(alpha-Hydroxyethyl)thiamine diphosphate; Oxalosuccinate; 3-Carboxy-1-hydroxypropyl-ThPP; Enzyme N6-(lipoyl)lysine; Enzyme N6-(dihydrolipoyl)lysine; [Dihydrolipoyllysine-residue succinyltransferase] S-succinyldihydrolipoyllysine; [Dihydrolipoyllysine-residue acetyltransferase] S-acetyldihydrolipoyllysine

[Modules complete in this genome]
  Citrate cycle, first carbon oxidation, oxaloacetate => 2-oxoglutarate (M00010)
  Citrate cycle, second carbon oxidation, 2-oxoglutarate => oxaloacetate (M00011)
  Pyruvate oxidation, pyruvate => acetyl-CoA (M00307)

[Related pathways]
  Glycolysis / Gluconeogenesis; Ascorbate and aldarate metabolism; Fatty acid biosynthesis; Fatty acid degradation; Oxidative phosphorylation; Arginine biosynthesis; Alanine, aspartate and glutamate metabolism; Valine, leucine and isoleucine degradation; Tyrosine metabolism; D-Amino acid metabolism; Glyoxylate and dicarboxylate metabolism
